One subsystem of AGORA2 Anaerovorax odorimutans DSM 5092, a genome-scale metabolic model of Anaerovorax odorimutans DSM 5092, version 2.01: 5 reactions and 5 genes.

1. N-acetyl-L,L-diaminopimelate deacetylase, EC 3.5.1.47
   Water + N6-Acetyl-LL-2,6-diaminoheptanedioate <-> LL-2,6-Diaminoheptanedioate + Acetate  (cytosol)
   Genes: K292_RS0107740 or K292_RS0104190
   MetaNetX MNXR6536

2. diaminopimelate epimerase, EC 5.1.1.7
   LL-2,6-Diaminoheptanedioate <-> meso-2,6-Diaminoheptanedioate  (cytosol)
   Genes: K292_RS0104175
   MetaNetX MNXR1432

3. diaminopimelate decarboxylase, EC 4.1.1.20
   meso-2,6-Diaminoheptanedioate + proton -> Carbon dioxide + L-lysine  (cytosol)
   Genes: K292_RS0104185
   MetaNetX MNXR1430

4. Lysine 2,3-aminomutase (EC 5.4.3.2)
   L-lysine <-> (3S)-3,6-Diaminohexanoate  (cytosol)
   Genes: K292_RS0113975
   MetaNetX MNXR3345

5. L-2-Amino-6-oxopimelate conversion to 2,3,4,5-Tetrahydrodipicolinate (spontaneous)
   L-2-Amino-6-oxopimelate -> Water + proton + 2,3,4,5-Tetrahydrodipicolinate  (cytosol)
   MetaNetX MNXR15641

Subsystem: Lysine metabolism